Purine and Pyrimidine Biosynthesis in Nocardia inohanensis NBRC 100128
Subsystem of EMBL GEMs Nocardia inohanensis NBRC 100128, a genome-scale metabolic model of Nocardia inohanensis NBRC 100128. It holds 21 reactions and 25 genes.
The model file names no subsystems; reactions are grouped by the subsystem or pathway that their identifiers have in BiGG, VMH, KEGG or MetaCyc, so a group may be only a fragment of its pathway.

1. Adenylosuccinate synthase (ADSS), EC 6.3.4.4
   L-Aspartate + GTP + IMP => N6-(1,2-Dicarboxyethyl)-AMP + GDP + 2 H+ + Phosphate  (cytosol)
   Genes: WP_067814051.1 or WP_067830475.1

2. Adenylsuccinate lyase (ADSL1r), EC 4.3.2.2
   N6-(1,2-Dicarboxyethyl)-AMP <=> AMP + Fumarate  (cytosol)
   Genes: WP_067820010.1

3. Adenylosuccinate lyase (ADSL2r), EC 4.3.2.2
   (S)-2-[5-Amino-1-(5-phospho-D-ribosyl)imidazole-4-carboxamido]succinate <=> 5-Amino-1-(5-Phospho-D-ribosyl)imidazole-4-carboxamide + Fumarate  (cytosol)
   Genes: WP_067820010.1

4. Phosphoribosylaminoimidazolecarboxamide formyltransferase (AICART), EC 2.1.2.3
   10-Formyltetrahydrofolate + 5-Amino-1-(5-Phospho-D-ribosyl)imidazole-4-carboxamide <=> 5-Formamido-1-(5-phospho-D-ribosyl)imidazole-4-carboxamide + 5,6,7,8-Tetrahydrofolate  (cytosol)
   Genes: WP_067816428.1

5. IMP cyclohydrolase (IMPC), EC 3.5.4.10
   H2O + IMP <=> 5-Formamido-1-(5-phospho-D-ribosyl)imidazole-4-carboxamide  (cytosol)
   Genes: WP_067816428.1

6. Phosphoribosylglycinamide formyltransferase (GARFT), EC 2.1.2.2
   10-Formyltetrahydrofolate + N1-(5-Phospho-D-ribosyl)glycinamide <=> N2-Formyl-N1-(5-phospho-D-ribosyl)glycinamide + H+ + 5,6,7,8-Tetrahydrofolate  (cytosol)
   Genes: WP_084522954.1

7. Phosphoribosylformylglycinamidine synthase (PRFGS), EC 6.3.5.3
   ATP + N2-Formyl-N1-(5-phospho-D-ribosyl)glycinamide + L-Glutamine + H2O => ADP + 2-(Formamido)-N1-(5-phospho-D-ribosyl)acetamidine + L-Glutamate + H+ + Phosphate  (cytosol)
   Genes: WP_067819967.1 and WP_067819978.1

8. Phosphoribosylaminoimidazole synthase (PRAIS), EC 6.3.3.1
   ATP + 2-(Formamido)-N1-(5-phospho-D-ribosyl)acetamidine => ADP + 5-amino-1-(5-phospho-D-ribosyl)imidazole + 2 H+ + Phosphate  (cytosol)
   Genes: WP_067819950.1

9. Aspartate carbamoyltransferase (ASPCT), EC 2.1.3.2
   L-Aspartate + Carbamoyl phosphate => N-Carbamoyl-L-aspartate + H+ + Phosphate  (cytosol)
   Genes: WP_067814073.1

10. Dihydroorotase (DHORTS), EC 3.5.2.3
   (S)-Dihydroorotate + H2O <=> N-Carbamoyl-L-aspartate + H+  (cytosol)
   Genes: WP_067814075.1

11. CTP synthase (glutamine) (CTPS2), EC 6.3.4.2
   ATP + L-Glutamine + H2O + UTP => ADP + CTP + L-Glutamate + 2 H+ + Phosphate  (cytosol)
   Genes: WP_067825204.1

12. Dihydoorotic acid dehydrogenase (quinone8) (DHORD2)
   (S)-Dihydroorotate + Ubiquinone-8 => Orotate + Ubiquinol-8  (cytosol)
   Genes: WP_067822502.1

13. Orotate phosphoribosyltransferase (ORPT), EC 2.4.2.10
   Orotidine 5'-phosphate + Diphosphate <=> Orotate + 5-Phospho-alpha-D-ribose 1-diphosphate  (cytosol)
   Genes: WP_067830996.1

14. Glutamine phosphoribosyldiphosphate amidotransferase (GLUPRT), EC 2.4.2.14
   L-Glutamine + H2O + 5-Phospho-alpha-D-ribose 1-diphosphate => L-Glutamate + Diphosphate + 5-Phospho-beta-D-ribosylamine  (cytosol)
   Genes: WP_067829419.1 or WP_084523206.1

15. Phosphoribosylglycinamide synthase (PRAGSr), EC 6.3.4.13
   ATP + Glycine + 5-Phospho-beta-D-ribosylamine <=> ADP + N1-(5-Phospho-D-ribosyl)glycinamide + H+ + Phosphate  (cytosol)
   Genes: WP_067820015.1

16. Dihydroorotic acid (menaquinone-8) (DHORD5)
   (S)-Dihydroorotate + Menaquinone 8 => Menaquinol 8 + Orotate  (cytosol)
   Genes: WP_067822502.1

17. IMP dehydrogenase (IMPD), EC 1.1.1.205
   H2O + IMP + Nicotinamide adenine dinucleotide => H+ + Nicotinamide adenine dinucleotide - reduced + Xanthosine 5'-phosphate  (cytosol)
   Genes: WP_067818112.1 or WP_084523279.1 or (WP_067818824.1 and WP_067818826.1 and WP_067822231.1)

18. GMP synthase (GMPS), EC 6.3.5.2
   ATP + Ammonium + Xanthosine 5'-phosphate => AMP + GMP + 2 H+ + Diphosphate  (cytosol)
   Genes: WP_067821335.1

19. GMP synthase (GMPS2), EC 6.3.5.2
   ATP + L-Glutamine + H2O + Xanthosine 5'-phosphate => AMP + L-Glutamate + GMP + 2 H+ + Diphosphate  (cytosol)
   Genes: WP_067818819.1 or WP_067821335.1

20. Orotidine-5'-phosphate decarboxylase (OMPDC), EC 4.1.1.23
   H+ + Orotidine 5'-phosphate => CO2 + UMP  (cytosol)
   Genes: WP_067814083.1

21. Phosphoribosylaminoimidazolesuccinocarboxamide synthase (PRASCSi), EC 6.3.2.6
   5-amino-1-(5-phospho-D-ribosyl)imidazole-4-carboxylate + L-Aspartate + ATP => (S)-2-[5-Amino-1-(5-phospho-D-ribosyl)imidazole-4-carboxamido]succinate + ADP + H+ + Phosphate  (cytosol)
   Genes: WP_084524111.1

Genes: WP_067820010.1, WP_067814051.1, WP_067830475.1, WP_067816428.1, WP_067814073.1, WP_067825204.1, WP_067822502.1, WP_067814075.1, WP_084522954.1, WP_067829419.1, WP_084523206.1, WP_067821335.1, WP_067818819.1, WP_067818112.1, WP_084523279.1, WP_067818824.1, WP_067818826.1, WP_067822231.1, WP_067814083.1, WP_067830996.1, WP_067820015.1, WP_067819950.1, WP_084524111.1, WP_067819967.1, WP_067819978.1